FAD biosynthesis in Candidatus Hakubella thermalkaliphila

Class: Cofactor biosynthesis. Proteins placed by automatic annotation (unreviewed entries).

Sub-pathway: FAD from FMN
Step 1 of 1: FAD synthase (EC 2.7.7.2); riboflavin kinase (EC 2.7.1.26). Genes: HKBW3S34_00780 (A0A6V8NV06), HKBW3S33_01015 (A0A6V8NX53)
  FMN + ATP + H(+) = FAD + diphosphate [RHEA:17237]
  riboflavin + ATP = FMN + ADP + H(+) [RHEA:14357]
